Organism: Thiobacillus denitrificans ATCC 25259, genome GCF_000012745.1 (Betaproteobacteria); 7 of 9 orthologous groups of one pathway present.

- FolE, GTP cyclohydrolase I (COG0302; EC 3.5.4.16): TBD_RS01210 (WP_011310755.1, 206 aa), TBD_RS02435 (WP_011310993.1, 215 aa)
  GTP + H2O = 7,8-dihydroneopterin 3'-triphosphate + formate + H(+)
- FolE2, GTP cyclohydrolase II (COG1469; EC 3.5.4.16): TBD_RS04450 (WP_011311390.1, 269 aa)
  GTP + H2O = 7,8-dihydroneopterin 3'-triphosphate + formate + H(+)
- FolB, Dihydroneopterin aldolase (COG1539; EC 4.1.2.25): TBD_RS11950 (WP_011312893.1, 120 aa)
  7,8-dihydroneopterin = 6-hydroxymethyl-7,8-dihydropterin + glycolaldehyde
- FolK, 7,8-dihydro-6-hydroxymethylpterin-pyrophosphokinase (COG0801; EC 2.7.6.3): TBD_RS10295 (WP_011312563.1, 168 aa)
  6-hydroxymethyl-7,8-dihydropterin + ATP = (7,8-dihydropterin-6-yl)methyl diphosphate + AMP + H(+)
- FolP, Dihydropteroate synthase (COG0294; EC 2.5.1.15): TBD_RS05705 (WP_011311646.1, 281 aa)
  (7,8-dihydropterin-6-yl)methyl diphosphate + 4-aminobenzoate = 7,8-dihydropteroate + diphosphate
- FolC, Folylpolyglutamate synthase/Dihydrofolate synthase (COG0285; EC 6.3.2.12;EC 6.3.2.17): TBD_RS09585 (WP_011312423.1, 422 aa)
  7,8-dihydropteroate + L-glutamate + ATP = 7,8-dihydrofolate + ADP + phosphate + H(+); (6S)-5,6,7,8-tetrahydrofolyl-(gamma-L-Glu)(n) + L-glutamate + ATP = (6S)-5,6,7,8-tetrahydrofolyl-(gamma-L-Glu)(n+1) + ADP + phosphate + H(+)
- FolA, Dihydrofolate reductase (COG0262; EC 1.5.1.3): TBD_RS10235 (WP_011312551.1, 167 aa)
  (6S)-5,6,7,8-tetrahydrofolate + NADP(+) = 7,8-dihydrofolate + NADPH + H(+)
Not found in this genome: NIF3 (COG0327), PhoA (COG1785)

Pathway or system: Folate biosynthesis.
